FMN biosynthesis in Pseudomonas wadenswilerensis

Class: Cofactor biosynthesis. Proteins placed by automatic annotation (unreviewed entries).

Sub-pathway: FMN from riboflavin (ATP route)
Step 1 of 1: riboflavin kinase (EC 2.7.1.26); FAD synthase (EC 2.7.7.2). Genes: ribF (CCOS864_00936, A0A380SU66)
  riboflavin + ATP = FMN + ADP + H(+) [RHEA:14357]
  FMN + ATP + H(+) = FAD + diphosphate [RHEA:17237]
